Pathway: Phagosome - Babesia duncani
KEGG pathway bdw04145
Organism: Babesia duncani (Eukaryotes > Protists > Alveolates > Apicomplexans)
Projected from a reference pathway through KEGG orthologs, so not all of it need apply to this organism.
Only part of this genome's gene assignments is listed here.
Class: Cellular Processes > Transport and catabolism

Genes
BdWA1_001402 (94335700): V-type H+-transporting ATPase subunit B [K02147]
BdWA1_001577 (94335875): V-type H+-transporting ATPase 21kDa proteolipid subunit [K03661]
BdWA1_000818 (94335116): actin beta/gamma 1 [K05692]
BdWA1_002222 (94336520): tubulin alpha [K07374]
BdWA1_002416 (94336714): protein transport protein SEC61 subunit alpha [K10956]
